Glycerophospholipid metabolism in Pseudomonas cerasi

Class: Membrane lipid metabolism. Proteins placed by automatic annotation (unreviewed entries).

Member: glycerol-3-phosphate dehydrogenase [NAD(P)(+)] (EC 1.1.1.94); glycerol-3-phosphate dehydrogenase (NAD(+)) (EC 1.1.1.8). Genes: gpsA (PL963_03297, A0A193SR59)
  sn-glycerol 3-phosphate + NAD(+) = dihydroxyacetone phosphate + NADH + H(+) [RHEA:11092]
  sn-glycerol 3-phosphate + NADP(+) = dihydroxyacetone phosphate + NADPH + H(+) [RHEA:11096]
